Organism: Capsicum annuum
Source: MapMan bin assignment (PLAZA 5.0)

Genes assigned to this bin (11):
CAN.G500.79 CAN.G424.31 CAN.G478.18 CAN.G500.77 CAN.G92.10 CAN.G1238.34 CAN.G1014.37 CAN.G481.7 CAN.G125.12 CAN.G150.8 CAN.G1705.8

MapMan bin: Chromatin organisation > post-translational histone modification > histone lysine methylation > JmjC group histone demethylase activities > histone demethylase (KDM3)
Identifier: 12.3.3.8.1
Parent bin: Chromatin organisation > post-translational histone modification > histone lysine methylation > JmjC group histone demethylase activities
